AGORA2 Pediococcus acidilactici ERR2221294: Glycine, serine, alanine, and threonine metabolism
Organism: Pediococcus acidilactici ERR2221294
5 reactions and 5 genes.
Reactions are grouped by the subsystem they have in other AGORA2 strains.

1. Choline sulfate sulfohydrolase, EC 3.1.6.6
   Choline sulfate + H2O => Choline + H+ + sulfate  (cytoplasm)
   Genes: ERR2221294.contigs.RAST.CDS.1874
   MetaNetX MNXR1156

2. Glycine Hydroxymethyltransferase, Reversible, EC 2.1.2.1
   L-serine + 5,6,7,8-Tetrahydrofolate <=> Glycine + H2O + 5,10-Methylenetetrahydrofolate  (cytoplasm)
   Genes: ERR2221294.contigs.RAST.CDS.492
   Rhea 15484; KEGG R00945; MetaNetX MNXR100142

3. 3-Phospho-D-glycerateNAD+ 2-oxidoreductase, EC 1.1.1.95
   3-Phospho-D-glycerate + NAD+ <=> 3-phosphonatooxypyruvate(3-) + H+ + NADH  (cytoplasm)
   Genes: ERR2221294.contigs.RAST.CDS.1198 or ERR2221294.contigs.RAST.CDS.29
   MetaNetX MNXR4184

4. L-Threonine Deaminase, EC 4.3.1.19
   L-threonine => 2-Oxobutanoate + Ammonium  (cytoplasm)
   Genes: ERR2221294.contigs.RAST.CDS.1934
   KEGG R00996; MetaNetX MNXR104714

5. 2-Oxobutanoate Dehydrogenase, Cytosolic
   2-Oxobutanoate + CoA + NAD+ => CO2 + NADH + Propanoyl-CoA  (cytoplasm)
   MetaNetX MNXR102133

Genes: ERR2221294.contigs.RAST.CDS.1874, ERR2221294.contigs.RAST.CDS.492, ERR2221294.contigs.RAST.CDS.1198, ERR2221294.contigs.RAST.CDS.29, ERR2221294.contigs.RAST.CDS.1934